tRNA processing

Organism: Streptococcus pneumoniae TIGR4
Source: SPNE170187Cyc 17.0 (computationally predicted pathway/genome database)

Reactions in order:
1. a polycistronic tRNA precursor => a tRNA precursor with a 5' extension and a long 3' trailer + a polycistronic tRNA precursor (EC 3.1.26.12; RXN0-6478)
   no enzyme is linked to this step in the database
2. a tRNA precursor with a 5' extension and a long 3' trailer => a tRNA precursor with a 5' extension and a short 3' extension + n nucleoside 5'-monophosphate (EC 3.1.13.1; RXN0-6479)
   enzyme: ribonuclease, encoded by SP_0588; located in cytoplasm; evidence: computational, PMID 15189570
3. a polycistronic tRNA precursor => a tRNA precursor with a 5' extension and a short 3' extension + a polycistronic tRNA precursor (EC 3.1.26.12; RXN0-6485)
   no enzyme is linked to this step in the database
4. a tRNA precursor with a 5' extension and a short 3' extension => a tRNA precursor with a short 3' extension + a single-stranded RNA (EC 3.1.26.5; 3.1.26.5-RXN)
   enzyme: ribonuclease P, encoded by rnpA (SP_2042); located in cytoplasm
   follows step 2
5. a tRNA precursor with a short 3' extension => an uncharged tRNA + n nucleoside 5'-monophosphate (EC 3.1.13.5; RXN0-6484)
   no enzyme is linked to this step in the database
6. a tRNA precursor with a short 3' extension + n phosphate => an uncharged tRNA + n ribonucleoside diphosphate (EC 2.7.7.56; RXN0-6482)
   no enzyme is linked to this step in the database
   follows step 4
7. a tRNA precursor with a 5' extension and a short 3' extension => a tRNA precursor with a 5' extension + a ribonucleoside 5'-monophosphate (EC 3.1.13.5; RXN0-6483)
   no enzyme is linked to this step in the database
   follows step 3, 2
8. a tRNA precursor with a 5' extension and a short 3' extension + n phosphate => a tRNA precursor with a 5' extension + a ribonucleoside diphosphate (EC 2.7.7.56; RXN0-6481)
   no enzyme is linked to this step in the database
   follows step 3, 2
9. a tRNA precursor with a 5' extension and a long 3' trailer => a tRNA precursor with a 5' extension + a ribonucleoside 5'-monophosphate (EC 3.1.13.1; RXN0-4222)
   enzyme: RNase BN exoribonuclease, encoded by SP_0975; located in cytoplasm; evidence: computational, PMID 15189570
   follows step 1
10. a tRNA precursor with a 5' extension => an uncharged tRNA + a single-stranded RNA (EC 3.1.26.5; RXN0-6480)
   enzyme: ribonuclease P, encoded by rnpA (SP_2042); located in cytoplasm
   follows step 7, 8

Genes (3): SP_0588, rnpA, SP_0975

Identifier: PWY0-1479
Pathway class: Nucleic Acid Processing
Evidence: computational
